Organism: Ogataea parapolymorpha DL-1. Proteins placed by automatic annotation (unreviewed entries).

Sub-pathway: sulfite from sulfate
Step 1 of 3: sulfate adenylyltransferase (EC 2.7.7.4). Genes: MET3 (HPODL_03492, W1QDS0)
  sulfate + ATP + H(+) = adenosine 5'-phosphosulfate + diphosphate [RHEA:18133]
Step 2 of 3: adenylyl-sulfate kinase (EC 2.7.1.25). Genes: HPODL_04859 (W1QII2)
  adenosine 5'-phosphosulfate + ATP = 3'-phosphoadenylyl sulfate + ADP + H(+) [RHEA:24152]

Pathway: hydrogen sulfide biosynthesis (sulfur metabolism) in Ogataea parapolymorpha DL-1.
